# Monobactam biosynthesis - Pyricularia oryzae
KEGG pathway mgr00261
Organism: Pyricularia oryzae (Eukaryotes > Fungi > Ascomycetes > Sordariomycetes)
The steps and any description are KEGG's general ones. This genome's genes are matched to them by orthology.
Class: Metabolism > Biosynthesis of other secondary metabolites

Monobactams are beta-lactam antibiotics containing a monocyclic beta-lactam nucleus, which is structurally different from penicillin and cephalosporin core structures with another fused ring. This diagram shows biosynthesis of nocardicin A, a naturally occurring monobactam, via the pentapeptide formed by condensation of L-4-hydroxyphenylglycine (L-pHPG), L-arginine and L-serine. Other naturally occurring monobactams are also shown but the biosynthetic pathway is not yet fully characterized. Sulfazecin and other 3-aminomonobactamic acid derivatives are derived from serine or threonine, and tabtoxinine-beta-lactam is a phytotoxin. Aztreonam, a synthetic monobactam originally isolated as SQ 26,180 from Chromobacterium violaceum, is the first clinically used monobactam.

Reactions:
* L-Aspartate => 4-Phospho-L-aspartate. ATP + L-Aspartate <=> ADP + 4-Phospho-L-aspartate (R00480, EC 2.7.2.4). Catalysed by aspartate kinase: MGG_11805.
* Sulfate => Adenylyl sulfate. ATP + Sulfate <=> Diphosphate + Adenylyl sulfate (R00529, EC 2.7.7.4). Catalysed by sulfate adenylyltransferase: MGG_15027.
* Pyruvate + L-Aspartate 4-semialdehyde => (2S,4S)-4-Hydroxy-2,3,4,5-tetrahydrodipicolinate. L-Aspartate 4-semialdehyde + Pyruvate <=> (2S,4S)-4-Hydroxy-2,3,4,5-tetrahydrodipicolinate + H2O (R10147, EC 4.3.3.7). Catalysed by 4-hydroxy-tetrahydrodipicolinate synthase: MGG_02231.

Other genes on the map:
* MGG_03051: aspartate-semialdehyde dehydrogenase [K00133; EC 1.2.1.11]

Compounds on the reference map, across all species:
S-Adenosyl-L-methionine; Pyruvate; L-Aspartate; Sulfate; L-Arginine; L-Serine; L-Tyrosine; L-Threonine; Adenylyl sulfate; L-Aspartate 4-semialdehyde; Isonocardicin A; 3-(4-Hydroxyphenyl)pyruvate; Nocardicin E; Nocardicin A; 4-Phospho-L-aspartate; (S)-4-Hydroxymandelate; 4-Hydroxyphenylglyoxylate; 2,3,4,5-Tetrahydrodipicolinate; N-Acetyl-L-2-amino-6-oxopimelate; L-4-Hydroxyphenylglycine; SQ 26180; Nocardicin C; Isonocardicin C; Nocardicin G; (2S,4S)-4-Hydroxy-2,3,4,5-tetrahydrodipicolinate; C20911; C20912; C20913; C20914; C20915; C20916; Tabtoxin; Tabtoxinine-beta-lactam; Isotabtoxin; Tabtoxinine-delta-lactam; N1-Acetyl-tabtoxinine-beta-lactam; Sulfazecin; MM 42842; 3alpha-Hydroxy-3-aminoacylmonobactamic acid

Related pathways:
* Alanine, aspartate and glutamate metabolism; Glycine, serine and threonine metabolism; Lysine biosynthesis; Phenylalanine, tyrosine and tryptophan biosynthesis
